MapMan bin: Solute transport > carrier-mediated transport > BART superfamily > BASS family
Species: Oryza alta
Database: MapMan bin assignment (PLAZA 5.0)
Identifier: 24.2.5.1
Parent bin: Solute transport > carrier-mediated transport > BART superfamily
Child terms with annotated genes: Solute transport > carrier-mediated transport > BART superfamily > BASS family > 2-keto acid transporter (BAT) (10); Solute transport > carrier-mediated transport > BART superfamily > BASS family > small solute transporter (BASS) (2)

Solute transport > carrier-mediated transport > BART superfamily > BASS family > 2-keto acid transporter (BAT) (10):
- GWHGAZTO098736
- GWHGAZTO065783
- GWHGAZTO078856
- GWHGAZTO029168
- GWHGAZTO056424
- GWHGAZTO013875
- GWHGAZTO004088
- GWHGAZTO018451
- GWHGAZTO070022
- GWHGAZTO052332

Solute transport > carrier-mediated transport > BART superfamily > BASS family > small solute transporter (BASS) (2):
GWHGAZTO018815, GWHGAZTO070440
